MapMan bin: RNA biosynthesis > RNA polymerase II-dependent transcription > transcription co-activation > TFIId complex > component TAF8
Species: Aquilegia oxysepala
Database: MapMan bin assignment (PLAZA 5.0)
Identifier: 15.3.4.2.6
Parent bin: RNA biosynthesis > RNA polymerase II-dependent transcription > transcription co-activation > TFIId complex

Genes assigned to this bin (4):
Aqoxy1G01473, Aqoxy3G03668, Aqoxy4G02408, Aqoxy7G00180
